Organism: Halogranum gelatinilyticum. Proteins placed by automatic annotation (unreviewed entries).

Sub-pathway: L-homoserine from L-aspartate
Step 1 of 3: aspartate kinase (EC 2.7.2.4). Genes: SAMN04487949_0122 (A0A1G9NVQ9)
  L-aspartate + ATP = 4-phospho-L-aspartate + ADP [RHEA:23776]

Sub-pathway: O-acetyl-L-homoserine from L-homoserine
Step 1 of 1: homoserine O-acetyltransferase (EC 2.3.1.31). Genes: metXA (SAMN04487949_0098, A0A1G9NSV1)
  L-homoserine + acetyl-CoA = O-acetyl-L-homoserine + CoA [RHEA:13701]

Not placed at a step:
Other members. Genes: SAMN04487949_0562 (A0A1G9PVT5), metE (SAMN04487949_1589, A0A1G9T250)

Pathway: L-methionine biosynthesis via de novo pathway (amino-acid biosynthesis) in Halogranum gelatinilyticum.
